(R)-pantothenate biosynthesis in Prosthecobacter fusiformis

Class: Cofactor biosynthesis. Proteins placed by automatic annotation (unreviewed entries).

Sub-pathway: (R)-pantoate from 3-methyl-2-oxobutanoate
Step 1 of 2: 3-methyl-2-oxobutanoate hydroxymethyltransferase (EC 2.1.2.11). Genes: panB (EI77_00661, A0A4R7SS88)
  (6R)-5,10-methylene-5,6,7,8-tetrahydrofolate + 3-methyl-2-oxobutanoate + H2O = 2-dehydropantoate + (6S)-5,6,7,8-tetrahydrofolate [RHEA:11824]
Step 2 of 2: 2-dehydropantoate 2-reductase (EC 1.1.1.169). Genes: EI77_03359 (A0A4R7RQL9)
  (R)-pantoate + NADP(+) = 2-dehydropantoate + NADPH + H(+) [RHEA:16233]

Sub-pathway: (R)-pantothenate from (R)-pantoate and beta-alanine
Step 1 of 1: pantoate--beta-alanine ligase (AMP-forming) (EC 6.3.2.1). Genes: panC (EI77_03786, A0A4R7RM74)
  (R)-pantoate + beta-alanine + ATP = (R)-pantothenate + AMP + diphosphate + H(+) [RHEA:10912]
